L-proline biosynthesis in Marispirochaeta aestuarii

Class: Amino-acid biosynthesis. Proteins placed by automatic annotation (unreviewed entries).

Sub-pathway: L-glutamate 5-semialdehyde from L-glutamate
Step 1 of 2: glutamate 5-kinase (EC 2.7.2.11). Genes: proB (B4O97_05805, A0A1Y1S0D7)
  L-glutamate + ATP = L-glutamyl 5-phosphate + ADP [RHEA:14877]
Step 2 of 2: glutamate-5-semialdehyde dehydrogenase (EC 1.2.1.41). Genes: proA (B4O97_05800, A0A1Y1S0F0)
  L-glutamate 5-semialdehyde + phosphate + NADP(+) = L-glutamyl 5-phosphate + NADPH + H(+) [RHEA:19541]

Sub-pathway: L-proline from L-glutamate 5-semialdehyde
Step 1 of 1: pyrroline-5-carboxylate reductase (EC 1.5.1.2). Genes: proC (B4O97_05405, A0A1Y1S040)
  L-proline + NADP(+) = (S)-1-pyrroline-5-carboxylate + NADPH + 2 H(+) [RHEA:14109]
  L-proline + NAD(+) = (S)-1-pyrroline-5-carboxylate + NADH + 2 H(+) [RHEA:14105]
